Non-phosphorylated Entner-Doudoroff pathway in Chondrinema litorale WSW3-B12

Genome GCF_026250525.1 (Bacteroidota); 9 of 11 orthologous groups present.

- Gdh, Glucose 1-dehydrogenase (COG1063; EC 1.1.1.47): OQ292_RS21190 (WP_284686431.1, 339 aa)
- Gld, Glucose 1-dehydrogenase (COG2303; EC 1.1.5.9): OQ292_RS07515 (WP_284685437.1, 657 aa), OQ292_RS07895 (WP_284685513.1, 566 aa), OQ292_RS12545 (WP_284682476.1, 579 aa), OQ292_RS27485 (WP_284687494.1, 571 aa), OQ292_RS30090 (WP_284687819.1, 568 aa)
- Gnl, Gluconolactonase (COG3386; EC 3.1.1.17): OQ292_RS00040 (WP_284684001.1, 428 aa), OQ292_RS13610 (WP_284682683.1, 317 aa), OQ292_RS22500 (WP_284686199.1, 328 aa), OQ292_RS24735 (WP_284686667.1, 370 aa), OQ292_RS25540 (WP_284687019.1, 355 aa), OQ292_RS32440 (WP_284688449.1, 360 aa)
- GntF, Gluconate kinase (COG1070; EC 2.7.1.12): OQ292_RS08545 (WP_284685642.1, 497 aa), OQ292_RS15380 (WP_284683027.1, 497 aa), OQ292_RS25475 (WP_284687006.1, 457 aa)
- Gad, Gluconate dehydratase (COG4948; EC 4.2.1.39): OQ292_RS12340 (WP_284682436.1, 357 aa), OQ292_RS15595 (WP_284683068.1, 363 aa), OQ292_RS17600 (WP_284683454.1, 342 aa), OQ292_RS24890 (WP_284686696.1, 376 aa), OQ292_RS37440 (WP_284689270.1, 396 aa)
- CutA, Glyceraldehyde dehydrogenase large chain (COG1529; EC 1.2.99.8): OQ292_RS21555 (WP_284686497.1, 751 aa), OQ292_RS23365 (WP_284686800.1, 715 aa), OQ292_RS25055 (WP_284686924.1, 722 aa), OQ292_RS30200 (WP_284687841.1, 728 aa), OQ292_RS31675 (WP_284688140.1, 753 aa), OQ292_RS31695 (WP_284688144.1, 700 aa), OQ292_RS35390 (WP_284688990.1, 730 aa)
- CutB, Glyceraldehyde dehydrogenase medium chain (COG1319; EC 1.2.99.8): OQ292_RS25050 (WP_284686923.1, 330 aa)
- CutC, Glyceraldehyde dehydrogenase small chain (COG2080; EC 1.2.99.8): OQ292_RS23360 (WP_284686799.1, 152 aa), OQ292_RS25045 (WP_284686922.1, 263 aa), OQ292_RS30205 (WP_284687967.1, 154 aa), OQ292_RS31680 (WP_284688141.1, 151 aa), OQ292_RS31690 (WP_284688143.1, 154 aa), OQ292_RS35385 (WP_284688989.1, 153 aa)
- GarK, Glycerate 2-kinase (COG1929; EC 2.7.1.165): OQ292_RS18045 (WP_284683541.1, 381 aa)
Not found in this genome: GntK (COG3265), GckA (COG2379)
